Pathway: Vitamin B6 metabolism - Ralstonia solanacearum PSI07
KEGG pathway rsl00750
Organism: Ralstonia solanacearum PSI07 (Prokaryotes > Bacteria > Betaproteobacteria > Ralstonia)
Projected from a reference pathway through KEGG orthologs, so not all of it need apply to this organism.
Class: Metabolism > Metabolism of cofactors and vitamins

Pyridoxal phosphate biosynthesis, erythrose-4P => pyridoxal-P (module M00124, partly present):
(1) D-Erythrose 4-phosphate <=> 4-Phospho-D-erythronate. Reaction R01825. No gene is listed for this step.
(2) 4-Phospho-D-erythronate <=> 2-Oxo-3-hydroxy-4-phosphobutanoate. Reaction R04210. No gene is listed for this step.
(3) 2-Oxo-3-hydroxy-4-phosphobutanoate <=> O-Phospho-4-hydroxy-L-threonine. O-Phospho-4-hydroxy-L-threonine + 2-Oxoglutarate <=> 2-Oxo-3-hydroxy-4-phosphobutanoate + L-Glutamate (R05085, EC 2.6.1.52). Catalysed by phosphoserine aminotransferase: serC (RPSI07_2481).
(4) O-Phospho-4-hydroxy-L-threonine => 2-Amino-3-oxo-4-phosphonooxybutyrate. O-Phospho-4-hydroxy-L-threonine + NAD+ <=> 2-Amino-3-oxo-4-phosphonooxybutyrate + NADH + H+ (R05681, EC 1.1.1.262). Catalysed by 4-hydroxythreonine-4-phosphate dehydrogenase: pdxA (RPSI07_2847).
(5) 2-Amino-3-oxo-4-phosphonooxybutyrate => 3-Amino-2-oxopropyl phosphate. 2-Amino-3-oxo-4-phosphonooxybutyrate <=> 3-Amino-2-oxopropyl phosphate + CO2 (R07406, EC 1.1.1.262). Catalysed by 4-hydroxythreonine-4-phosphate dehydrogenase: pdxA.
(6) 3-Amino-2-oxopropyl phosphate => Pyridoxine phosphate. 3-Amino-2-oxopropyl phosphate + 1-Deoxy-D-xylulose 5-phosphate <=> Pyridoxine phosphate + Orthophosphate + 2 H2O (R05838, EC 2.6.99.2). Catalysed by pyridoxine 5-phosphate synthase: pdxJ (RPSI07_2326).
(7) Pyridoxine phosphate => Pyridoxal phosphate. Pyridoxine phosphate + Oxygen <=> Hydrogen peroxide + Pyridoxal phosphate (R00278, EC 1.4.3.5). Catalysed by pyridoxamine 5'-phosphate oxidase: pdxH (RPSI07_2573), pdxH (RPSI07_mp0579).

Further reactions:
O-Phospho-4-hydroxy-L-threonine => 4-Hydroxy-L-threonine. O-Phospho-4-hydroxy-L-threonine + H2O <=> 4-Hydroxy-L-threonine + Orthophosphate (R05086, EC 4.2.3.1). Catalysed by threonine synthase: thrC (RPSI07_2039).
Pyridoxine <=> Pyridoxal. Pyridoxine + Oxygen <=> Pyridoxal + Hydrogen peroxide (R01711, EC 1.4.3.5). Catalysed by pyridoxamine 5'-phosphate oxidase: pdxH.
Pyridoxamine phosphate => Pyridoxal phosphate. Pyridoxamine phosphate + H2O + Oxygen <=> Pyridoxal phosphate + Ammonia + Hydrogen peroxide (R00277, EC 1.4.3.5). Catalysed by pyridoxamine 5'-phosphate oxidase: pdxH.
Pyridoxamine <=> Pyridoxal. Pyridoxamine + H2O + Oxygen <=> Pyridoxal + Ammonia + Hydrogen peroxide (R01710, EC 1.4.3.5). Catalysed by pyridoxamine 5'-phosphate oxidase: pdxH.
